External stimuli response > symbiont > common symbiotic signalling pathway (CSSP) > CCaMK-IPD3 kinase complex > component CCaMK
Lotus japonicus, MapMan bin assignment (MapMan store resource 543)

Identifier: 26.10.1.5.1
Parent bin: External stimuli response > symbiont > common symbiotic signalling pathway (CSSP) > CCaMK-IPD3 kinase complex

Genes assigned to this bin (1):
- lotjagi3g1v0307700
